Organism: Mesorhizobium erdmanii. Proteins placed by automatic annotation (unreviewed entries).

Sub-pathway: heme A from heme O
Step 1 of 1: heme a synthase (EC 1.17.99.9). Genes: ctaA (EB233_21840, A0A6M7UL90)
  Fe(II)-heme o + 2 A + H2O = Fe(II)-heme a + 2 AH2 [RHEA:63388]

Pathway: heme A biosynthesis (porphyrin-containing compound metabolism) in Mesorhizobium erdmanii.
